Organism: Monodelphis domestica. Proteins placed by automatic annotation (unreviewed entries).

Member: phosphoenolpyruvate carboxykinase (GTP) (EC 4.1.1.32). Genes: ENSMODG00000003599.3 (F7FBE5)
  oxaloacetate + GTP = phosphoenolpyruvate + GDP + CO2 [RHEA:10388]
Member: phosphoenolpyruvate carboxykinase (GTP) (EC 4.1.1.32). Genes: PCK1 (F7EQD6)
  oxaloacetate + GTP = phosphoenolpyruvate + GDP + CO2 [RHEA:10388]
  L-seryl-[protein] + GTP = O-phospho-L-seryl-[protein] + GDP + H(+) [RHEA:64020]
Member: fructose-bisphosphatase (EC 3.1.3.11). Genes: ENSMODG00000024710.2 (F7AEG5), FBP2 (F7EJ99), LOC100019002 (H9H897), FBP1 (A0A5F8HJ19)
  beta-D-fructose 1,6-bisphosphate + H2O = beta-D-fructose 6-phosphate + phosphate [RHEA:11064]
Member: glucose-6-phosphatase (EC 3.1.3.9). Genes: G6PC1 (A0A5F8G347)
  D-glucose 6-phosphate + H2O = D-glucose + phosphate [RHEA:16689]
Member: triose-phosphate isomerase (EC 5.3.1.1); methylglyoxal synthase (EC 4.2.3.3). Genes: ENSMODG00000018151.3 (F7CWU0), ENSMODG00000009506.2 (A0A5F8G1U4)
  D-glyceraldehyde 3-phosphate = dihydroxyacetone phosphate [RHEA:18585]
  dihydroxyacetone phosphate = methylglyoxal + phosphate [RHEA:17937]
Other members. Genes: G6PC3 (F7G6N4), ENSMODG00000003599.3 (A0A5F8H7E5)

Pathway: gluconeogenesis (carbohydrate biosynthesis) in Monodelphis domestica.
